Organism: Homo sapiens

Components:
POLR3A (DNA-directed RNA polymerase III subunit RPC1, UniProt O14802)
POLR1C (DNA-directed RNA polymerases I and III subunit RPAC1, UniProt O15160)
PFDN6 (Prefoldin subunit 6, UniProt O15212)
POLR3G (DNA-directed RNA polymerase III subunit RPC7, UniProt O15318)
POLR1G (DNA-directed RNA polymerase I subunit RPA34, UniProt O15446)
CRCP (DNA-directed RNA polymerase III subunit RPC9, UniProt O75575)
URI1 (Unconventional prefoldin RPB5 interactor 1, UniProt O94763)
POLR1A (DNA-directed RNA polymerase I subunit RPA1, UniProt O95602)
POLR3D (DNA-directed RNA polymerase III subunit RPC4, UniProt P05423)
POLR1D (DNA-directed RNA polymerases I and III subunit RPAC2, UniProt P0DPB6)
POLR2E (DNA-directed RNA polymerases I, II, and III subunit RPABC1, UniProt P19388)
POLR2A (DNA-directed RNA polymerase II subunit RPB1, UniProt P24928)
POLR2H (DNA-directed RNA polymerases I, II, and III subunit RPABC3, UniProt P52434)
POLR2K (DNA-directed RNA polymerases I, II, and III subunit RPABC4, UniProt P53803)
POLR2F (DNA-directed RNA polymerases I, II, and III subunit RPABC2, UniProt P61218)
POLR2L (DNA-directed RNA polymerases I, II, and III subunit RPABC5, UniProt P62875)
POLR1F (DNA-directed RNA polymerase I subunit RPA43, UniProt Q3B726)
POLR2M (DNA-directed RNA polymerase II subunit GRINL1A, isoforms 4/5, UniProt Q6EEV4)
DNAAF10 (Dynein axonemal assembly factor 10, UniProt Q96MX6)
POLR3GL (DNA-directed RNA polymerase III subunit RPC7-like, UniProt Q9BT43)
POLR3C (DNA-directed RNA polymerase III subunit RPC3, UniProt Q9BUI4)
RPAP1 (RNA polymerase II-associated protein 1, UniProt Q9BWH6)
POLR1E (DNA-directed RNA polymerase I subunit RPA49, UniProt Q9GZS1)
POLR3F (DNA-directed RNA polymerase III subunit RPC6, UniProt Q9H1D9)
RPAP3 (RNA polymerase II-associated protein 3, UniProt Q9H6T3)
GPN2 (GPN-loop GTPase 2, UniProt Q9H9Y4)
POLR1B (DNA-directed RNA polymerase I subunit RPA2, UniProt Q9H9Y6)
GPN1 (GPN-loop GTPase 1, UniProt Q9HCN4)
PDRG1 (p53 and DNA damage-regulated protein 1, UniProt Q9NUG6)
POLR3E (DNA-directed RNA polymerase III subunit RPC5, UniProt Q9NVU0)
POLR3B (DNA-directed RNA polymerase III subunit RPC2, UniProt Q9NW08)
PIH1D1 (PIH1 domain-containing protein 1, UniProt Q9NWS0)
RRN3 (RNA polymerase I-specific transcription initiation factor RRN3, UniProt Q9NYV6)
POLR1H (DNA-directed RNA polymerase I subunit RPA12, UniProt Q9P1U0)
UXT (Protein UXT, UniProt Q9UBK9)
GPN3 (GPN-loop GTPase 3, UniProt Q9UHW5)
POLR3K (DNA-directed RNA polymerase III subunit RPC10, UniProt Q9Y2Y1)
POLR3H (DNA-directed RNA polymerase III subunit RPC8, UniProt Q9Y535)

hu.MAP: huMAP3_06426.1
Evidence: machine learning method evidence used in automatic assertion (ECO:0008004)

Complex: Predicted complex CRCP-DNAAF10-GPN1-GPN2 and others
Complex Portal accession: CPX-13143